Tetrahydrofolate interconversion in Kribbella caucasensis

Class: One-carbon metabolism. Proteins placed by automatic annotation (unreviewed entries).

Member: glycine hydroxymethyltransferase (EC 2.1.2.1). Genes: glyA (EV643_108101, A0A4V3C9X5)
  (6R)-5,10-methylene-5,6,7,8-tetrahydrofolate + glycine + H2O = (6S)-5,6,7,8-tetrahydrofolate + L-serine [RHEA:15481]
Member: methylenetetrahydrofolate reductase (NADH) (EC 1.5.1.54); methylenetetrahydrofolate reductase [NAD(P)H] (EC 1.5.1.20). Genes: EV643_11917 (A0A4R6K1K9), EV643_10531 (A0A4R6KG93)
  (6S)-5-methyl-5,6,7,8-tetrahydrofolate + NAD(+) = (6R)-5,10-methylene-5,6,7,8-tetrahydrofolate + NADH + H(+) [RHEA:19821]
Member: methylenetetrahydrofolate dehydrogenase (NADP(+)) (EC 1.5.1.5); methenyltetrahydrofolate cyclohydrolase (EC 3.5.4.9). Genes: folD (EV643_120159, A0A4R6JKY4)
  (6R)-5,10-methylene-5,6,7,8-tetrahydrofolate + NADP(+) = (6R)-5,10-methenyltetrahydrofolate + NADPH [RHEA:22812]
  (6R)-5,10-methenyltetrahydrofolate + H2O = (6R)-10-formyltetrahydrofolate + H(+) [RHEA:23700]
Member: methenyltetrahydrofolate cyclohydrolase (EC 3.5.4.9); methylenetetrahydrofolate dehydrogenase (NADP(+)) (EC 1.5.1.5). Genes: folD (EV643_108217, A0A4R6KCA7)
  (6R)-5,10-methenyltetrahydrofolate + H2O = (6R)-10-formyltetrahydrofolate + H(+) [RHEA:23700]
  (6R)-5,10-methylene-5,6,7,8-tetrahydrofolate + NADP(+) = (6R)-5,10-methenyltetrahydrofolate + NADPH [RHEA:22812]
